Cell Envelope Biosynthesis in Flavobacterium columnare ATCC 49512
Subsystem of EMBL GEMs Flavobacterium columnare ATCC 49512, a genome-scale metabolic model of Flavobacterium columnare ATCC 49512. It holds 98 reactions and 31 genes.
The model file names no subsystems; reactions are grouped by the subsystem or pathway that their identifiers have in BiGG, VMH, KEGG or MetaCyc, so a group may be only a fragment of its pathway.

1. 3-oxoacyl-[acyl-carrier-protein] reductase (n-C4:0) (3OAR40), EC 1.1.1.100
   Acetoacetyl-ACP + H+ + NADPH ⇌ (3R)-3-Hydroxyacyl-[acyl-carrier protein] + NADP+  (cytosol)
   Genes: fabG or WP_014166243.1

2. 3-hydroxyacyl-[acyl-carrier-protein] dehydratase (n-C4:0) (3HAD40), EC 4.2.1.58
   (3R)-3-Hydroxyacyl-[acyl-carrier protein] → But-2-enoyl-[acyl-carrier protein] + H2O  (cytosol)
   Genes: WP_014166434.1

3. Enoyl-[acyl-carrier-protein] reductase (NADH) (n-C4:0) (EAR40x), EC 2.3.1.-
   But-2-enoyl-[acyl-carrier protein] + H+ + NADH → Butyryl-ACP (n-C4:0ACP) + NAD+  (cytosol)
   Genes: HUE53_RS09720

4. 3-oxoacyl-[acyl-carrier-protein] synthase (n-C6:0) (3OAS60), EC 2.3.1.86
   Butyryl-ACP (n-C4:0ACP) + H+ + Malonyl-[acyl-carrier protein] → 3-Oxohexanoyl-[acyl-carrier protein] + Acyl carrier protein + CO2  (cytosol)
   Genes: HUE53_RS08080 or HUE53_RS04725 or fabF

5. 3-oxoacyl-[acyl-carrier-protein] reductase (n-C6:0) (3OAR60), EC 2.3.1.86
   3-Oxohexanoyl-[acyl-carrier protein] + H+ + NADPH ⇌ (R)-3-Hydroxyhexanoyl-[acyl-carrier protein] + NADP+  (cytosol)
   Genes: fabG or WP_014166243.1

6. 3-hydroxyacyl-[acyl-carrier-protein] dehydratase (n-C6:0) (3HAD60), EC 4.2.1.59
   (R)-3-Hydroxyhexanoyl-[acyl-carrier protein] → H2O + Trans-Hex-2-enoyl-[acyl-carrier protein]  (cytosol)
   Genes: WP_014166434.1

7. Enoyl-[acyl-carrier-protein] reductase (NADH) (n-C6:0) (EAR60x), EC 2.3.1.-
   H+ + NADH + Trans-Hex-2-enoyl-[acyl-carrier protein] → Hexanoyl-ACP (n-C6:0ACP) + NAD+  (cytosol)
   Genes: HUE53_RS09720

8. 3-oxoacyl-[acyl-carrier-protein] synthase (n-C8:0) (3OAS80), EC 2.3.1.86
   H+ + Hexanoyl-ACP (n-C6:0ACP) + Malonyl-[acyl-carrier protein] → 3-Oxooctanoyl-[acyl-carrier protein] + Acyl carrier protein + CO2  (cytosol)
   Genes: HUE53_RS08080 or HUE53_RS04725 or fabF

9. 3-oxoacyl-[acyl-carrier-protein] reductase (n-C8:0) (3OAR80), EC 2.3.1.86
   3-Oxooctanoyl-[acyl-carrier protein] + H+ + NADPH ⇌ (R)-3-Hydroxyoctanoyl-[acyl-carrier protein] + NADP+  (cytosol)
   Genes: fabG or WP_014166243.1

10. 3-hydroxyacyl-[acyl-carrier-protein] dehydratase (n-C8:0) (3HAD80), EC 4.2.1.59
   (R)-3-Hydroxyoctanoyl-[acyl-carrier protein] → H2O + Trans-Oct-2-enoyl-[acyl-carrier protein]  (cytosol)
   Genes: WP_014166434.1

11. Enoyl-[acyl-carrier-protein] reductase (NADH) (n-C8:0) (EAR80x), EC 2.3.1.-
   H+ + NADH + Trans-Oct-2-enoyl-[acyl-carrier protein] → NAD+ + Octanoyl-ACP (n-C8:0ACP)  (cytosol)
   Genes: HUE53_RS09720

12. 3-oxoacyl-[acyl-carrier-protein] synthase (n-C10:0) (3OAS100), EC 2.3.1.86
   H+ + Malonyl-[acyl-carrier protein] + Octanoyl-ACP (n-C8:0ACP) → 3-Oxodecanoyl-[acyl-carrier protein] + Acyl carrier protein + CO2  (cytosol)
   Genes: HUE53_RS08080 or HUE53_RS04725 or fabF

13. 3-oxoacyl-[acyl-carrier-protein] reductase (n-C10:0) (3OAR100), EC 2.3.1.86
   3-Oxodecanoyl-[acyl-carrier protein] + H+ + NADPH ⇌ (R)-3-Hydroxydecanoyl-[acyl-carrier protein] + NADP+  (cytosol)
   Genes: fabG or WP_014166243.1

14. 3-hydroxyacyl-[acyl-carrier-protein] dehydratase (n-C10:0) (3HAD100), EC 4.2.1.59
   (R)-3-Hydroxydecanoyl-[acyl-carrier protein] → H2O + Trans-Dec-2-enoyl-[acyl-carrier protein]  (cytosol)
   Genes: WP_014166434.1

15. Enoyl-[acyl-carrier-protein] reductase (NADH) (n-C10:0) (EAR100x), EC 2.3.1.-
   H+ + NADH + Trans-Dec-2-enoyl-[acyl-carrier protein] → Decanoyl-ACP (n-C10:0ACP) + NAD+  (cytosol)
   Genes: HUE53_RS09720

16. 3-oxoacyl-[acyl-carrier-protein] synthase (n-C12:0) (3OAS120), EC 2.3.1.86
   Decanoyl-ACP (n-C10:0ACP) + H+ + Malonyl-[acyl-carrier protein] → 3-Oxododecanoyl-[acyl-carrier protein] + Acyl carrier protein + CO2  (cytosol)
   Genes: HUE53_RS08080 or HUE53_RS04725 or fabF

17. 3-oxoacyl-[acyl-carrier-protein] reductase (n-C12:0) (3OAR120), EC 2.3.1.86
   3-Oxododecanoyl-[acyl-carrier protein] + H+ + NADPH ⇌ (R)-3-Hydroxydodecanoyl-[acyl-carrier protein] + NADP+  (cytosol)
   Genes: fabG or WP_014166243.1

18. 3-hydroxyacyl-[acyl-carrier-protein] dehydratase (n-C12:0) (3HAD120), EC 4.2.1.59
   (R)-3-Hydroxydodecanoyl-[acyl-carrier protein] → H2O + Trans-Dodec-2-enoyl-[acyl-carrier protein]  (cytosol)
   Genes: WP_014166434.1

19. Enoyl-[acyl-carrier-protein] reductase (NADH) (n-C12:0) (EAR120x), EC 2.3.1.-
   H+ + NADH + Trans-Dodec-2-enoyl-[acyl-carrier protein] → Dodecanoyl-ACP (n-C12:0ACP) + NAD+  (cytosol)
   Genes: HUE53_RS09720

20. 3-oxoacyl-[acyl-carrier-protein] synthase (n-C14:0) (3OAS140), EC 2.3.1.86
   Dodecanoyl-ACP (n-C12:0ACP) + H+ + Malonyl-[acyl-carrier protein] → 3-Oxotetradecanoyl-[acyl-carrier protein] + Acyl carrier protein + CO2  (cytosol)
   Genes: HUE53_RS08080 or HUE53_RS04725 or fabF

21. 3-oxoacyl-[acyl-carrier-protein] reductase (n-C14:0) (3OAR140), EC 2.3.1.86
   3-Oxotetradecanoyl-[acyl-carrier protein] + H+ + NADPH ⇌ (R)-3-Hydroxytetradecanoyl-[acyl-carrier protein] + NADP+  (cytosol)
   Genes: fabG or WP_014166243.1

22. 3-hydroxyacyl-[acyl-carrier-protein] dehydratase (n-C14:0) (3HAD140), EC 4.2.1.59
   (R)-3-Hydroxytetradecanoyl-[acyl-carrier protein] → H2O + Trans-Tetradec-2-enoyl-[acyl-carrier protein]  (cytosol)
   Genes: WP_014166434.1

23. Enoyl-[acyl-carrier-protein] reductase (NADH) (n-C14:0) (EAR140x), EC 2.3.1.-
   H+ + NADH + Trans-Tetradec-2-enoyl-[acyl-carrier protein] → Myristoyl-ACP (n-C14:0ACP) + NAD+  (cytosol)
   Genes: HUE53_RS09720

24. 3-oxoacyl-[acyl-carrier-protein] synthase (n-C16:0) (3OAS160), EC 2.3.1.86
   H+ + Malonyl-[acyl-carrier protein] + Myristoyl-ACP (n-C14:0ACP) → 3-Oxohexadecanoyl-[acyl-carrier protein] + Acyl carrier protein + CO2  (cytosol)
   Genes: HUE53_RS08080 or HUE53_RS04725 or fabF

25. 3-oxoacyl-[acyl-carrier-protein] reductase (n-C16:0) (3OAR160), EC 2.3.1.86
   3-Oxohexadecanoyl-[acyl-carrier protein] + H+ + NADPH ⇌ R-3-hydroxypalmitoyl-[acyl-carrier protein] + NADP+  (cytosol)
   Genes: fabG or WP_014166243.1

26. 3-hydroxyacyl-[acyl-carrier-protein] dehydratase (n-C16:0) (3HAD160), EC 4.2.1.59
   R-3-hydroxypalmitoyl-[acyl-carrier protein] → H2O + Trans-Hexadec-2-enoyl-[acyl-carrier protein]  (cytosol)
   Genes: WP_014166434.1

27. Enoyl-[acyl-carrier-protein] reductase (NADH) (n-C16:0) (EAR160x), EC 1.3.1.9
   H+ + NADH + Trans-Hexadec-2-enoyl-[acyl-carrier protein] → NAD+ + Palmitoyl-ACP (n-C16:0ACP)  (cytosol)
   Genes: HUE53_RS09720

28. 3-oxoacyl-[acyl-carrier-protein] synthase (n-C18:0) (3OAS180), EC 2.3.1.41
   H+ + Malonyl-[acyl-carrier protein] + Palmitoyl-ACP (n-C16:0ACP) → 3-Oxooctadecanoyl-[acyl-carrier protein] + Acyl carrier protein + CO2  (cytosol)
   Genes: HUE53_RS08080 or HUE53_RS04725 or fabF

29. 3-oxoacyl-[acyl-carrier-protein] reductase (n-C18:0) (3OAR180), EC 1.1.1.100
   3-Oxooctadecanoyl-[acyl-carrier protein] + H+ + NADPH ⇌ (R)-3-Hydroxyoctadecanoyl-[acyl-carrier protein] + NADP+  (cytosol)
   Genes: fabG or WP_014166243.1

30. 3-hydroxyacyl-[acyl-carrier-protein] dehydratase (n-C18:0) (3HAD180), EC 4.2.1.61
   (R)-3-Hydroxyoctadecanoyl-[acyl-carrier protein] → H2O + Trans-octadec-2-enoyl-[acyl-carrier protein]  (cytosol)
   Genes: WP_014166434.1

31. Enoyl-[acyl-carrier-protein] reductase (NADH) (n-C18:0) (EAR180x), EC 1.3.1.9
   H+ + NADH + Trans-octadec-2-enoyl-[acyl-carrier protein] → NAD+ + Octadecanoyl-ACP (n-C18:0ACP)  (cytosol)
   Genes: HUE53_RS09720

32. Acyl-[acyl-carrier-protein] synthetase (n-C14:0) (AACPS1), EC 6.2.1.20
   Acyl carrier protein + ATP + Tetradecanoate (n-C14:0) → AMP + Myristoyl-ACP (n-C14:0ACP) + Diphosphate  (cytosol)

33. Fatty-acyl-ACP hydrolase (FA140ACPHi), EC 3.1.2.14
   H2O + Myristoyl-ACP (n-C14:0ACP) → Acyl carrier protein + H+ + Tetradecanoate (n-C14:0)  (cytosol)
   Genes: WP_014164220.1

34. Acyl-[acyl-carrier-protein] synthetase  (n-C16:1) (AACPS4)
   Acyl carrier protein + ATP + Hexadecenoate (n-C16:1) → AMP + Cis-hexadec-9-enoyl-[acyl-carrier protein] (n-C16:1) + Diphosphate  (cytosol)

35. 3-oxoacyl-[acyl-carrier-protein] synthase (n-C18:1) (3OAS181), EC 2.3.1.179
   H+ + Cis-hexadec-9-enoyl-[acyl-carrier protein] (n-C16:1) + Malonyl-[acyl-carrier protein] → 3-oxo-cis-vacc-11-enoyl-[acyl-carrier protein] + Acyl carrier protein + CO2  (cytosol)
   Genes: HUE53_RS08080 or HUE53_RS04725 or fabF

36. 3-oxoacyl-[acyl-carrier-protein] reductase (n-C18:1) (3OAR181), EC 1.1.1.100
   3-oxo-cis-vacc-11-enoyl-[acyl-carrier protein] + H+ + NADPH → (R)-3-hydroxy-cis-vacc-11-enoyl-[acyl-carrier protein] + NADP+  (cytosol)
   Genes: fabG or WP_014166243.1

37. 3-hydroxyacyl-[acyl-carrier-protein] dehydratase (n-C18:1) (3HAD181), EC 4.2.1.61
   (R)-3-hydroxy-cis-vacc-11-enoyl-[acyl-carrier protein] → H2O + Trans-3-cis-11-vacceoyl-[acyl-carrier protein]  (cytosol)
   Genes: WP_014166434.1

38. Enoyl-[acyl-carrier-protein] reductase (NADH) (n-C18:1) (EAR181x), EC 1.3.1.9
   H+ + NADH + Trans-3-cis-11-vacceoyl-[acyl-carrier protein] → NAD+ + Cis-octadec-11-enoyl-[acyl-carrier protein] (n-C18:1)  (cytosol)
   Genes: HUE53_RS09720

39. Acyl-[acyl-carrier-protein] synthetase  (n-C18:1) (AACPS5)
   Acyl carrier protein + ATP + Octadecenoate (n-C18:1) → AMP + Cis-octadec-11-enoyl-[acyl-carrier protein] (n-C18:1) + Diphosphate  (cytosol)

40. Acyl-[acyl-carrier-protein] synthetase  (n-C18:0) (AACPS6), EC 6.2.1.20
   Acyl carrier protein + ATP + Octadecanoate (n-C18:0) → AMP + Octadecanoyl-ACP (n-C18:0ACP) + Diphosphate  (cytosol)

41. Fatty-acyl-ACP hydrolase (FA161ACPHi), EC 3.1.2.14
   H2O + Cis-hexadec-9-enoyl-[acyl-carrier protein] (n-C16:1) → Acyl carrier protein + H+ + Hexadecenoate (n-C16:1)  (cytosol)
   Genes: WP_014164220.1

42. Fatty-acyl-ACP hydrolase (FA160ACPHi), EC 3.1.2.14
   H2O + Palmitoyl-ACP (n-C16:0ACP) → Acyl carrier protein + H+ + Hexadecanoate (n-C16:0)  (cytosol)
   Genes: WP_014164220.1

43. Trans-2-decenoyl-ACP isomerase (T2DECAI)
   Trans-Dec-2-enoyl-[acyl-carrier protein] ⇌ Cis-dec-3-enoyl-[acyl-carrier protein] (n-C10:1)  (cytosol)

44. 3-oxoacyl-[acyl-carrier-protein] synthase (n-C12:1) (3OAS121), EC 2.3.1.41
   Cis-dec-3-enoyl-[acyl-carrier protein] (n-C10:1) + H+ + Malonyl-[acyl-carrier protein] → 3-oxo-cis-dodec-5-enoyl-[acyl-carrier protein] + Acyl carrier protein + CO2  (cytosol)
   Genes: HUE53_RS08080 or HUE53_RS04725 or fabF

45. 3-oxoacyl-[acyl-carrier-protein] reductase (n-C12:1) (3OAR121), EC 1.1.1.100
   3-oxo-cis-dodec-5-enoyl-[acyl-carrier protein] + H+ + NADPH → (R)-3-hydroxy-cis-dodec-5-enoyl-[acyl-carrier protein] + NADP+  (cytosol)
   Genes: fabG or WP_014166243.1

46. 3-hydroxyacyl-[acyl-carrier-protein] dehydratase (n-C12:1) (3HAD121), EC 4.2.1.61
   (R)-3-hydroxy-cis-dodec-5-enoyl-[acyl-carrier protein] → H2O + Trans-3-cis-5-dodecenoyl-[acyl-carrier protein]  (cytosol)
   Genes: WP_014166434.1

47. Enoyl-[acyl-carrier-protein] reductase (NADH) (n-C12:1) (EAR121x), EC 1.3.1.9
   H+ + NADH + Trans-3-cis-5-dodecenoyl-[acyl-carrier protein] → Cis-dodec-5-enoyl-[acyl-carrier protein] (n-C12:1) + NAD+  (cytosol)
   Genes: HUE53_RS09720

48. 3-oxoacyl-[acyl-carrier-protein] synthase (n-C14:1) (3OAS141), EC 2.3.1.41
   Cis-dodec-5-enoyl-[acyl-carrier protein] (n-C12:1) + H+ + Malonyl-[acyl-carrier protein] → 3-oxo-cis-myristol-7-eoyl-[acyl-carrier protein] + Acyl carrier protein + CO2  (cytosol)
   Genes: HUE53_RS08080 or HUE53_RS04725 or fabF

49. 3-oxoacyl-[acyl-carrier-protein] reductase (n-C14:1) (3OAR141), EC 1.1.1.100
   3-oxo-cis-myristol-7-eoyl-[acyl-carrier protein] + H+ + NADPH → (R)-3-hydroxy-cis-myristol-7-eoyl-[acyl-carrier protein] + NADP+  (cytosol)
   Genes: fabG or WP_014166243.1

50. 3-hydroxyacyl-[acyl-carrier-protein] dehydratase (n-C14:1) (3HAD141), EC 4.2.1.61
   (R)-3-hydroxy-cis-myristol-7-eoyl-[acyl-carrier protein] → H2O + Trans-3-cis-7-myristoleoyl-[acyl-carrier protein]  (cytosol)
   Genes: WP_014166434.1

51. Enoyl-[acyl-carrier-protein] reductase (NADH) (n-C14:1) (EAR141x), EC 1.3.1.9
   H+ + NADH + Trans-3-cis-7-myristoleoyl-[acyl-carrier protein] → NAD+ + Cis-tetradec-7-enoyl-[acyl-carrier protein] (n-C14:1)  (cytosol)
   Genes: HUE53_RS09720

52. 3-oxoacyl-[acyl-carrier-protein] synthase (n-C16:1) (3OAS161), EC 2.3.1.41
   H+ + Malonyl-[acyl-carrier protein] + Cis-tetradec-7-enoyl-[acyl-carrier protein] (n-C14:1) → 3-oxo-cis-palm-9-eoyl-[acyl-carrier protein] + Acyl carrier protein + CO2  (cytosol)
   Genes: HUE53_RS08080 or HUE53_RS04725 or fabF

53. 3-oxoacyl-[acyl-carrier-protein] reductase (n-C16:1) (3OAR161), EC 1.1.1.100
   3-oxo-cis-palm-9-eoyl-[acyl-carrier protein] + H+ + NADPH → (R)-3-hydroxy-cis-palm-9-eoyl-[acyl-carrier protein] + NADP+  (cytosol)
   Genes: fabG or WP_014166243.1

54. 3-hydroxyacyl-[acyl-carrier-protein] dehydratase (n-C16:1) (3HAD161), EC 4.2.1.61
   (R)-3-hydroxy-cis-palm-9-eoyl-[acyl-carrier protein] → H2O + Trans-3-cis-9-palmitoleoyl-[acyl-carrier protein]  (cytosol)
   Genes: WP_014166434.1

55. Enoyl-[acyl-carrier-protein] reductase (NADH) (n-C16:1) (EAR161x), EC 1.3.1.9
   H+ + NADH + Trans-3-cis-9-palmitoleoyl-[acyl-carrier protein] → Cis-hexadec-9-enoyl-[acyl-carrier protein] (n-C16:1) + NAD+  (cytosol)
   Genes: HUE53_RS09720

56. Fatty-acyl-ACP hydrolase (FA141ACPHi), EC 3.1.2.14
   H2O + Cis-tetradec-7-enoyl-[acyl-carrier protein] (n-C14:1) → Acyl carrier protein + H+ + Tetradecenoate (n-C14:1)  (cytosol)
   Genes: WP_014164220.1

57. D-alanine-D-alanine ligase (reversible) (ALAALAr), EC 6.3.2.4
   2 D-Alanine + ATP ⇌ ADP + D-Alanyl-D-alanine + H+ + Phosphate  (cytosol)
   Genes: HUE53_RS10860

58. UDP-N-acetylmuramoyl-L-alanyl-D-glutamyl-meso-2,6-diaminopimeloyl-D-alanyl-D-alanine synthetase (UGMDDS), EC 6.3.2.10
   D-Alanyl-D-alanine + ATP + UDP-N-acetylmuramoyl-L-alanyl-D-gamma-glutamyl-meso-2,6-diaminopimelate → ADP + H+ + Phosphate + UDP-N-acetylmuramoyl-L-alanyl-D-glutamyl-meso-2,6-diaminopimeloyl-D-alanyl-D-alanine  (cytosol)
   Genes: HUE53_RS02920

59. Phospho-N-acetylmuramoyl-pentapeptide-transferase (meso-2,6-diaminopimelate) (PAPPT3), EC 2.7.8.13
   Undecaprenyl phosphate + UDP-N-acetylmuramoyl-L-alanyl-D-glutamyl-meso-2,6-diaminopimeloyl-D-alanyl-D-alanine → Undecaprenyl-diphospho-N-acetylmuramoyl-L-alanyl-D-glutamyl-meso-2,6-diaminopimeloyl-D-alanyl-D-alanine + UMP  (cytosol)
   Genes: mraY

60. UDP-N-acetylglucosamine-N-acetylmuramyl-(pentapeptide)pyrophosphoryl-undecaprenol N-acetylglucosamine transferase (UAGPT3), EC 2.4.1.227
   UDP-N-acetyl-D-glucosamine + Undecaprenyl-diphospho-N-acetylmuramoyl-L-alanyl-D-glutamyl-meso-2,6-diaminopimeloyl-D-alanyl-D-alanine → H+ + Undecaprenyl-diphospho-N-acetylmuramoyl-(N-acetylglucosamine)-L-ala-D-glu-meso-2,6-diaminopimeloyl-D-ala-D-ala + UDP  (cytosol)
   Genes: murG

61. PBP substrate translocator (UAAGMDt)
   Undecaprenyl-diphospho-N-acetylmuramoyl-(N-acetylglucosamine)-L-ala-D-glu-meso-2,6-diaminopimeloyl-D-ala-D-ala [cytosol] ⇌ Undecaprenyl-diphospho-N-acetylmuramoyl-(N-acetylglucosamine)-L-ala-D-glu-meso-2,6-diaminopimeloyl-D-ala-D-ala [extracellular space]

62. Fatty-acid-CoA thioesterase (tetradecanoate) (FACOAE140), EC 3.1.2.2
   H2O + Tetradecanoyl-CoA (n-C14:0CoA) → CoA + H+ + Tetradecanoate (n-C14:0)  (cytosol)
   Genes: HUE53_RS07630

63. Fatty-acid-CoA thioesterase (hexadecanoate) (FACOAE160), EC 3.1.2.22
   H2O + Palmitoyl-CoA (n-C16:0CoA) → CoA + H+ + Hexadecanoate (n-C16:0)  (cytosol)
   Genes: HUE53_RS07630

64. Fatty-acid-CoA ligase (dodecanoate transport via vectoral Co-A coupling) (FACOAL120t2pp)
   ATP [cytosol] + CoA [cytosol] + Dodecanoate (n-C12:0) [periplasm] + H+ [periplasm] → AMP [cytosol] + Dodecanoyl-CoA (n-C12:0CoA) [cytosol] + H+ [cytosol] + Diphosphate [cytosol]

65. Fatty-acid-CoA ligase (tetradecenoate transport via vectoral Co-A coupling) (FACOAL141t2pp)
   ATP [cytosol] + CoA [cytosol] + H+ [periplasm] + Tetradecenoate (n-C14:1) [periplasm] → AMP [cytosol] + H+ [cytosol] + Diphosphate [cytosol] + Tetradecenoyl-CoA (n-C14:1CoA) [cytosol]

66. Fatty-acid-CoA thioesterase (tetradecenoate) (FACOAE141)
   H2O + Tetradecenoyl-CoA (n-C14:1CoA) → CoA + H+ + Tetradecenoate (n-C14:1)  (cytosol)

67. Fatty-acid-CoA ligase (hexadecenoate transport via vectoral Co-A coupling) (FACOAL161t2pp)
   ATP [cytosol] + CoA [cytosol] + H+ [periplasm] + Hexadecenoate (n-C16:1) [periplasm] → AMP [cytosol] + H+ [cytosol] + Hexadecenoyl-CoA (n-C16:1CoA) [cytosol] + Diphosphate [cytosol]

68. Fatty-acid-CoA thioesterase (hexadecenoate) (FACOAE161)
   H2O + Hexadecenoyl-CoA (n-C16:1CoA) → CoA + H+ + Hexadecenoate (n-C16:1)  (cytosol)
   Genes: HUE53_RS07630

69. Fatty-acid-CoA ligase (octadecanoate transport via vectoral Co-A coupling) (FACOAL180t2pp)
   ATP [cytosol] + CoA [cytosol] + H+ [periplasm] + Octadecanoate (n-C18:0) [periplasm] → AMP [cytosol] + H+ [cytosol] + Diphosphate [cytosol] + Stearoyl-CoA (n-C18:0CoA) [cytosol]

70. Fatty-acid-CoA ligase (octadecenoate transport via vectoral Co-A coupling) (FACOAL181t2pp)
   ATP [cytosol] + CoA [cytosol] + H+ [periplasm] + Octadecenoate (n-C18:1) [periplasm] → AMP [cytosol] + H+ [cytosol] + Octadecenoyl-CoA (n-C18:1CoA) [cytosol] + Diphosphate [cytosol]

71. Glucosamine-1-phosphate N-acetyltransferase (G1PACT), EC 2.3.1.157
   Acetyl-CoA + D-Glucosamine 1-phosphate → N-Acetyl-D-glucosamine 1-phosphate + CoA + H+  (cytosol)
   Genes: WP_014165981.1

72. UDP-N-acetylglucosamine diphosphorylase (UAGDP), EC 2.7.7.23
   N-Acetyl-D-glucosamine 1-phosphate + H+ + UTP → Diphosphate + UDP-N-acetyl-D-glucosamine  (cytosol)
   Genes: WP_014165981.1

73. UDP-N-acetylglucosamine 1-carboxyvinyltransferase (UAGCVT), EC 2.5.1.7
   Phosphoenolpyruvate + UDP-N-acetyl-D-glucosamine → Phosphate + UDP-N-acetyl-3-O-(1-carboxyvinyl)-D-glucosamine  (cytosol)
   Genes: murA

74. UDP-N-acetylenolpyruvoylglucosamine reductase (UAPGR), EC 1.3.1.98
   H+ + NADPH + UDP-N-acetyl-3-O-(1-carboxyvinyl)-D-glucosamine → NADP+ + UDP-N-acetylmuramate  (cytosol)
   Genes: murB

75. UDP-N-acetylmuramoyl-L-alanine synthetase (UAMAS), EC 6.3.2.8
   L-Alanine + ATP + UDP-N-acetylmuramate → ADP + H+ + Phosphate + UDP-N-acetylmuramoyl-L-alanine  (cytosol)
   Genes: WP_014164887.1 or WP_014166315.1

76. UDP-N-acetylmuramoyl-L-alanyl-D-glutamate synthetase (UAMAGS), EC 6.3.2.9
   ATP + D-Glutamate + UDP-N-acetylmuramoyl-L-alanine → ADP + H+ + Phosphate + UDP-N-acetylmuramoyl-L-alanyl-D-glutamate  (cytosol)
   Genes: WP_014164890.1

77. UDP-N-acetylmuramoyl-L-alanyl-D-glutamyl-meso-2,6-diaminopimelate synthetase (UAAGDS), EC 6.3.2.13
   Meso-2,6-Diaminoheptanedioate + ATP + UDP-N-acetylmuramoyl-L-alanyl-D-glutamate → ADP + H+ + Phosphate + UDP-N-acetylmuramoyl-L-alanyl-D-gamma-glutamyl-meso-2,6-diaminopimelate  (cytosol)
   Genes: WP_014164892.1

78. Alpha-D-glucose cytidylyltransferase (G1PCTYT), EC 2.7.7.33
   CTP + D-Glucose 1-phosphate + H+ ⇌ Diphosphate + CDP-glucose  (cytosol)

79. CDP glucose 4 6 dehydratase (CDPGLC46DH), EC 4.2.1.45
   CDP-glucose → H2O + CDP-4-dehydro-6-deoxy-D-glucose  (cytosol)

80. CDP 4 dehydro 6 deoxyglucose reductase (CDP4D6DGLCRx)
   H+ + NADH + CDP-4-dehydro-6-deoxy-D-glucose → H2O + NAD+ + CDP-4-dehydro-3-6-dideoxy-D-glucose  (cytosol)

81. CDP abequose synthase (CDPABEQS)
   H+ + NADH + CDP-4-dehydro-3-6-dideoxy-D-glucose → NAD+ + CDP-abequose  (cytosol)

82. Abequosyl transferase (UDCPAT)
   CDP-abequose + Undecaprenyl diphosphate galactose-rhamnose-mannose → CDP + H+ + Undecaprenyl diphosphate galactose-rhamnose-mannose-abequose  (cytosol)

83. O-antigen Acetyl-Transferase (OACT)
   Acetyl-CoA + Undecaprenyl diphosphate galactose-rhamnose-mannose-abequose → CoA + Undecaprenyl diphosphate galactose-rhamnose-mannose-abequose-acetyl  (cytosol)

84. Glucose-1-phosphate thymidylyltransferase (G1PTT), EC 2.7.7.24
   DTTP + D-Glucose 1-phosphate + H+ → DTDPglucose + Diphosphate  (cytosol)
   Genes: WP_014164852.1 or HUE53_RS03555

85. DTDPglucose 4,6-dehydratase (TDPGDH), EC 4.2.1.46
   DTDPglucose → DTDP-4-dehydro-6-deoxy-D-glucose + H2O  (cytosol)
   Genes: WP_014164851.1 or HUE53_RS03550

86. DTDP-4-dehydrorhamnose 3,5-epimerase (TDPDRE), EC 5.1.3.13
   DTDP-4-dehydro-6-deoxy-D-glucose → DTDP-4-dehydro-6-deoxy-L-mannose  (cytosol)
   Genes: rfbC

87. DTDP-4-dehydrorhamnose reductase (TDPDRR), EC 1.1.1.133
   DTDP-4-dehydro-6-deoxy-L-mannose + H+ + NADPH → DTDP-L-rhamnose + NADP+  (cytosol)
   Genes: rfbD

88. Rhamnosyl transferase (UDCPRT)
   DTDP-L-rhamnose + Undecaprenyl diphosphate galactose → DTDP + H+ + Undecaprenyl diphosphate galactose-rhamnose  (cytosol)

89. Mannosyl transferase (UDCPMT)
   GDP-D-mannose + Undecaprenyl diphosphate galactose-rhamnose → GDP + H+ + Undecaprenyl diphosphate galactose-rhamnose-mannose  (cytosol)

90. UTP-glucose-1-phosphate uridylyltransferase (irreversible) (GALUi), EC 2.7.7.9
   D-Glucose 1-phosphate + H+ + UTP → Diphosphate + UDPglucose  (cytosol)
   Genes: WP_014165981.1

91. UDPglucose 6-dehydrogenase (UDPGD), EC 1.1.1.22
   H2O + 2 NAD+ + UDPglucose → 3 H+ + 2 NADH + UDP-D-glucuronate  (cytosol)
   Genes: WP_014164850.1

92. Glutamine-fructose-6-phosphate transaminase (GF6PTA), EC 2.6.1.16
   D-Fructose 6-phosphate + L-Glutamine → D-Glucosamine 6-phosphate + L-Glutamate  (cytosol)
   Genes: glmS

93. Phosphoglucosamine mutase (PGAMT), EC 5.4.2.10
   D-Glucosamine 1-phosphate ⇌ D-Glucosamine 6-phosphate  (cytosol)

94. Glutamate racemase (GLUR), EC 5.1.1.3
   D-Glutamate ⇌ L-Glutamate  (cytosol)
   Genes: murI

95. Mannose-1-phosphate guanylyltransferase (GDP) (MAN1PT2), EC 2.7.7.22
   GDP + H+ + D-Mannose 1-phosphate → GDP-D-mannose + Phosphate  (cytosol)
   Genes: WP_014166241.1

96. Undecaprenyl-diphosphatase (UDCPDP)
   H2O + Undecaprenyl diphosphate → H+ + Phosphate + Undecaprenyl phosphate  (cytosol)
   Genes: HUE53_RS07265

97. Undecaprenol-phosphate galactosephosphotransferase (UDCPGT)
   2 H+ + Undecaprenyl phosphate + UDPgalactose → UMP + Undecaprenyl diphosphate galactose  (cytosol)

98. Undecaprenyl-diphosphatase (periplasm) (UDCPDPex)
   H2O + Undecaprenyl diphosphate → H+ + Phosphate + Undecaprenyl phosphate  (extracellular space)
   Genes: HUE53_RS07265

Genes: WP_014166434.1, fabG, WP_014166243.1, HUE53_RS08080, HUE53_RS04725, fabF, HUE53_RS10860, HUE53_RS09720, WP_014164220.1, HUE53_RS07630, WP_014165981.1, WP_014164852.1, HUE53_RS03555, glmS, murI, WP_014166241.1, mraY, rfbC, rfbD, WP_014164851.1, HUE53_RS03550, WP_014164892.1, murA, murG, WP_014164890.1, WP_014164887.1, WP_014166315.1, murB, HUE53_RS07265, WP_014164850.1, HUE53_RS02920